Organism: Lysobacter capsici AZ78. Proteins placed by automatic annotation (unreviewed entries).

Sub-pathway: thiamine phosphate from 4-amino-2-methyl-5-diphosphomethylpyrimidine and 4-methyl-5-(2-phosphoethyl)-thiazole
Step 1 of 1: thiamine phosphate synthase (EC 2.5.1.3). Genes: thiE (AZ78_2103, A0A125MMV1)
  2-(2-carboxy-4-methylthiazol-5-yl)ethyl phosphate + 4-amino-2-methyl-5-(diphosphooxymethyl)pyrimidine + 2 H(+) = thiamine phosphate + CO2 + diphosphate [RHEA:47848]
  4-methyl-5-(2-phosphooxyethyl)-thiazole + 4-amino-2-methyl-5-(diphosphooxymethyl)pyrimidine + H(+) = thiamine phosphate + diphosphate [RHEA:22328]
  2-[(2R,5Z)-2-carboxy-4-methylthiazol-5(2H)-ylidene]ethyl phosphate + 4-amino-2-methyl-5-(diphosphooxymethyl)pyrimidine + 2 H(+) = thiamine phosphate + CO2 + diphosphate [RHEA:47844]

Sub-pathway: thiamine diphosphate from thiamine phosphate
Step 1 of 1: thiamine-phosphate kinase (EC 2.7.4.16). Genes: thiL (AZ78_4236, A0A120AHT9)
  thiamine phosphate + ATP = thiamine diphosphate + ADP [RHEA:15913]

Not placed at a step:
Member: phosphomethylpyrimidine synthase (EC 4.1.99.17). Genes: thiC (AZ78_2135, A0A108U8M9)
  5-amino-1-(5-phospho-beta-D-ribosyl)imidazole + S-adenosyl-L-methionine = 4-amino-2-methyl-5-(phosphooxymethyl)pyrimidine + CO + 5'-deoxyadenosine + formate + L-methionine + 3 H(+) [RHEA:24840]
Member: thiazole synthase (EC 2.8.1.10). Genes: thiG (AZ78_1973, A0A108U8E2)
  [ThiS sulfur-carrier protein]-C-terminal-Gly-aminoethanethioate + 2-iminoacetate + 1-deoxy-D-xylulose 5-phosphate = [ThiS sulfur-carrier protein]-C-terminal Gly-Gly + 2-[(2R,5Z)-2-carboxy-4-methylthiazol-5(2H)-ylidene]ethyl phosphate + 2 H2O + H(+) [RHEA:26297]
Other members. Genes: AZ78_1075 (A0A108U6M7)

Pathway: thiamine diphosphate biosynthesis (cofactor biosynthesis) in Lysobacter capsici AZ78.
